A KEGG organism pathway
Organism: Varibaculum cambriense (Prokaryotes > Bacteria > Actinomycetota > Varibaculum)
Derived from the reference map by orthology, which does not show that the pathway is active here.

[Interactions and regulation (reference wiring, genes placed by orthology)]
- Orthophosphate is linked to the complex of pstA + pstC + pstS (relation type not given).
- Lipopolysaccharide is linked to the complex of CYK25_002220 [wzt] + CYK25_002225 [wzm] (relation type not given).
- Spermidine/Putrescine is linked to CYK25_004650 [potC] (relation type not given).
- Thiamine is linked to the complex of CYK25_007225 [thiQ] + CYK25_007230 [thiP] + CYK25_007235 [thiB] (relation type not given).
- Fe3+ is linked to the complex of CYK25_004660 [afuC] + CYK25_004645 [afuA] (relation type not given).
- Molybdate is linked to the complex of CYK25_010440 [modC] + modA (relation type not given).
- Maltose/Maltodextrin is linked to ugpC (relation type not given).
- Galactose oligosaccharide/Cyclomaltodextrin/Maltodextrin is linked to ugpC (relation type not given).
- Melibiose/Raffinose/Isomaltotriose is linked to ugpC (relation type not given).
- Mannitol/D-Sorbitol is linked to ugpC (relation type not given).
- D-Methionine is linked to CYK25_001365 [metI] (relation type not given).
- Sucrose/Maltose/alpha,alpha-Trehalose is linked to ugpC (relation type not given).
- Oligopeptide is linked to the complex of CYK25_006085 [oppD] + CYK25_006090 [oppC] + CYK25_006095 [oppB] + CYK25_006100 [oppA]/CYK25_006115 [oppA] (relation type not given).
- Cellobiose is linked to ugpC (relation type not given).
- alpha-1,5-L-Arabinobiose/alpha-1,5-L-Arabinotriose/alpha-1,5-L-Arabinotetraose is linked to ugpC (relation type not given).
- Chitobiose is linked to ugpC (relation type not given).
- Manganese is linked to the complex of CYK25_008000 [mntA] + CYK25_007995 [mntB] + CYK25_008010 [mntC] (relation type not given).
- D-Glucose/D-Mannose is linked to ugpC (relation type not given).
- Zinc cation is linked to the complex of CYK25_003320 [znuC] + CYK25_003325 [znuB]/CYK25_006915 [znuB] + CYK25_003315 [znuA]/CYK25_006900 [znuA] (relation type not given).
- Zinc cation/Manganese/Fe2+ is linked to the complex of CYK25_007675 [troB] + CYK25_007685 [troD] + CYK25_007670 [troA] (relation type not given).
- AI-2/D-Ribose/D-Xylose is linked to the complex of CYK25_000165 [rbsA] + CYK25_000170 [rbsC] + CYK25_000160 [rbsB] (relation type not given).
- Cobalt ion is linked to CYK25_009435 [cbiO] (relation type not given).
- Nickel is linked to CYK25_009435 [cbiO] (relation type not given).
- Biotin is linked to the complex of CYK25_003990 [ecfT]/CYK25_007325 [ecfT] + CYK25_009440 [ecfA1] (relation type not given).
- sn-Glycerol 3-phosphate is linked to the complex of CYK25_007290 [ugpC] + CYK25_007275 [ugpE] + CYK25_007270 [ugpA] + CYK25_007285 [ugpB] (relation type not given).

[Genes]
- modA (CYK25_010435): molybdate ABC transporter substrate-binding protein [K02020]
- CYK25_010440: ABC transporter permease [K02017; EC 7.3.2.5]
- CYK25_004645: extracellular solute-binding protein [K02012]
- CYK25_004660: ABC transporter ATP-binding protein [K02010; EC 7.2.2.7]
- CYK25_007235: thiamine ABC transporter substrate-binding protein [K02064]
- CYK25_007230: iron ABC transporter permease [K02063]
- CYK25_007225: ABC transporter ATP-binding protein [K02062; EC 7.6.2.15]
- CYK25_004650: ABC transporter permease subunit [K11070]
- ugpC (CYK25_010845): sn-glycerol-3-phosphate ABC transporter ATP-binding protein UgpC [K10112; EC 7.5.2.-]
- CYK25_000160: substrate-binding domain-containing protein [K10439]
- CYK25_000170: ABC transporter permease [K10440]
- CYK25_000165: sugar ABC transporter ATP-binding protein [K10441; EC 7.5.2.7]
- CYK25_007285: extracellular solute-binding protein [K05813]
- CYK25_007270: sugar ABC transporter permease [K05814]
- CYK25_007275: carbohydrate ABC transporter permease [K05815]
- CYK25_007290: ATP-binding cassette domain-containing protein [K05816; EC 7.6.2.10]
- pstS (CYK25_010770): phosphate ABC transporter substrate-binding protein PstS [K02040]
- pstC (CYK25_010765): phosphate ABC transporter permease subunit PstC [K02037]
- pstA (CYK25_010760): phosphate ABC transporter permease PstA [K02038]
- CYK25_001365: methionine ABC transporter permease [K02072]
- CYK25_006100: ABC transporter substrate-binding protein [K15580]
- CYK25_006115: ABC transporter substrate-binding protein [K15580]
- CYK25_006095: ABC transporter permease [K15581]
- CYK25_006090: ABC transporter permease [K15582]
- CYK25_006085: ABC transporter ATP-binding protein [K15583]
- CYK25_008010: zinc ABC transporter substrate-binding protein [K11601]
- CYK25_007995: metal ABC transporter permease [K11602]
- CYK25_008000: metal ABC transporter ATP-binding protein [K11603; EC 7.2.2.5]
- CYK25_003315: zinc ABC transporter substrate-binding protein [K09815]
- CYK25_006900: metal ABC transporter substrate-binding protein [K09815]
- CYK25_003325: metal ABC transporter permease [K09816]
- CYK25_006915: metal ABC transporter permease [K09816]
- CYK25_003320: ATP-binding cassette domain-containing protein [K09817; EC 7.2.2.20]
- CYK25_007670: metal ABC transporter substrate-binding protein [K11707]
- CYK25_007685: metal ABC transporter permease [K11709]
- CYK25_007675: metal ABC transporter ATP-binding protein [K11710; EC 7.2.2.5]
- CYK25_009435: ABC transporter ATP-binding protein [K02006]
- CYK25_003990: energy-coupling factor transporter transmembrane component T [K16785]
- CYK25_007325: energy-coupling factor transporter transmembrane component T [K16785]
- CYK25_009440: ABC transporter ATP-binding protein [K16786; EC 7.-.-.-]
- CYK25_002225: ABC transporter permease [K09690]
- CYK25_002220: ABC transporter ATP-binding protein [K09691; EC 7.5.2.14]
- ftsX (CYK25_006425): permease-like cell division protein FtsX [K09811]
- ftsE (CYK25_006430): cell division ATP-binding protein FtsE [K09812]
- CYK25_003975: ABC transporter ATP-binding protein [K14698; EC 7.-.-.-]
- CYK25_007345: ABC transporter ATP-binding protein [K14698; EC 7.-.-.-]
- CYK25_010155: ABC transporter ATP-binding protein [K18888]
- cydC (CYK25_003035): thiol reductant ABC exporter subunit CydC [K16012]
- CYK25_010675: ABC transporter ATP-binding protein [K16012]
- cydD (CYK25_003040): thiol reductant ABC exporter subunit CydD [K16013]
- CYK25_010680: ATP-binding cassette domain-containing protein [K16013]
- CYK25_007635: ATP-binding cassette domain-containing protein [K18230]

This pathway is ABC transporters - Varibaculum cambriense.
KEGG pathway vcb02010
Class: Environmental Information Processing > Membrane transport
